MapMan bin: DNA damage response > homologous recombination repair (HR) > Smc5-Smc6 complex > NSE5-NSE6 subcomplex > component NSE6/SNI1
Species: Zea mays
Database: MapMan bin assignment (PLAZA 5.0)
Identifier: 14.3.6.3.2
Parent bin: DNA damage response > homologous recombination repair (HR) > Smc5-Smc6 complex > NSE5-NSE6 subcomplex

Genes assigned to this bin (1):
- LOC103654875 (negative regulator of systemic acquired resistance SNI1)
